Organism: Pseudomonas agarici. Proteins placed by automatic annotation (unreviewed entries).

Sub-pathway: dUMP from dCTP (dUTP route)
Step 1 of 2: dCTP deaminase (EC 3.5.4.13). Genes: dcd (AWM79_09760, A0A0X1T0H0)
  dCTP + H2O + H(+) = dUTP + NH4(+) [RHEA:22680]
Step 2 of 2: dUTP diphosphatase (EC 3.6.1.23). Genes: dut (AWM79_02545, A0A0X1SX80)
  dUTP + H2O = dUMP + diphosphate + H(+) [RHEA:10248]

Pathway: dUMP biosynthesis (pyrimidine metabolism) in Pseudomonas agarici.
